A KEGG organism pathway
Organism: Granulibacter bethesdensis NIH3.1 (Prokaryotes > Bacteria > Alphaproteobacteria > Granulibacter)
The steps and any description are KEGG's general ones. This genome's genes are matched to them by orthology.

Genes
GbCGDNIH3_2284: RNA polymerase sigma factor rpoD [K03086]
GbCGDNIH3_0696: RNA polymerase sigma-54 factor rpoN [K03092]

The pathway described above: Flagellar assembly - Granulibacter bethesdensis NIH3.1
KEGG pathway gbc02040
Class: Cellular Processes > Cell motility
